# Lysine degradation - Christiangramia salexigens
KEGG pathway grl00310
Organism: Christiangramia salexigens (Prokaryotes > Bacteria > Bacteroidota > Christiangramia)
The steps and any description are KEGG's general ones. This genome's genes are matched to them by orthology.
Class: Metabolism > Amino acid metabolism

[Reactions]
  5-Oxopentanoate <=> Glutarate. 5-Oxopentanoate + NAD+ + H2O <=> Glutarate + NADH + H+ (R02401, EC 1.2.1.20). Catalysed by succinate-semialdehyde dehydrogenase / glutarate-semialdehyde dehydrogenase: LPB144_03960.
  Glutaryl-CoA => Crotonoyl-CoA. Glutaryl-CoA + Electron-transferring flavoprotein <=> Crotonoyl-CoA + Reduced electron-transferring flavoprotein + CO2 (R02488, EC 1.3.8.6). Catalysed by glutaryl-CoA dehydrogenase: LPB144_07655, LPB144_08565.
  Acetoacetyl-CoA => Acetyl-CoA. 2 Acetyl-CoA <=> CoA + Acetoacetyl-CoA (R00238, EC 2.3.1.9). Catalysed by acetyl-CoA C-acetyltransferase: LPB144_03990.
  L-2-Aminoadipate 6-semialdehyde <=> L-2-Aminoadipate (R13037). Catalysed by L-aminoadipate-semialdehyde dehydrogenase: LPB144_10035.
  [Dihydrolipoyllysine-residue succinyltransferase] S-glutaryldihydrolipoyllysine => Glutaryl-CoA. Glutaryl-CoA + Enzyme N6-(dihydrolipoyl)lysine <=> CoA + [Dihydrolipoyllysine-residue succinyltransferase] S-glutaryldihydrolipoyllysine (R02571, EC 2.3.1.61). Catalysed by 2-oxoglutarate dehydrogenase E2 component (dihydrolipoamide succinyltransferase): LPB144_05830, LPB144_11370.
  Enzyme N6-(dihydrolipoyl)lysine => Enzyme N6-(lipoyl)lysine. Enzyme N6-(dihydrolipoyl)lysine + NAD+ <=> Enzyme N6-(lipoyl)lysine + NADH + H+ (R07618, EC 1.8.1.4). Catalysed by dihydrolipoyl dehydrogenase: LPB144_01505, LPB144_02715.
